Butanoate metabolism in unclassified Lachnospiraceae (metagenomic species pangenome msp_0480)
Subsystem of Gut microbiome atlas model msp_0480, a genome-scale metabolic model of unclassified Lachnospiraceae (metagenomic species pangenome msp_0480). It holds 6 reactions.
The model file names no subsystems; reactions are grouped by the subsystem or pathway that their identifiers have in BiGG, VMH, KEGG or MetaCyc, so a group may be only a fragment of its pathway.

- NAD + CoA + Butanal -> NADH + H+ + Butyryl-CoA in the cytosol. butyraldehyde:NAD+ oxidoreductase (CoA-acetylating) (EC 1.2.1.10, 1.2.1.57), no gene assigned.
- Phosphate + H+ + Butyryl-CoA <-> CoA + Butanoylphosphate in the cytosol. Butanoyl-CoA:orthophosphate butanoyltransferase (EC 2.3.1.19), no gene assigned.
- NADH + H+ + 4-Oxobutanoate -> NAD + 4-Hydroxybutanoate in the cytosol. 4-Hydroxybutanoate:NAD+ oxidoreductase (EC 1.1.1.61), no gene assigned.
- Acetyl-CoA + 4-Hydroxybutanoate <-> Acetate + 4-Hydroxybutyryl-CoA in the cytosol. acetyl-CoA: 4-hydroxybutanoate CoA transferase (EC 2.8.3.-), no gene assigned.
- 4-Hydroxybutyryl-CoA <-> H2O + 3-Butenoyl-CoA in the cytosol. 4-hydroxybutyryl-CoA dehydratase (EC 4.2.1.120), no gene assigned.
- 3-Butenoyl-CoA <-> Crotonyl-CoA in the cytosol. Vinylacetyl-CoA delta3-delta2-isomerase (EC 5.3.3.3), no gene assigned.